Organism: Anthoceros agrestis
Source: MapMan bin assignment (PLAZA 5.0)

Genes assigned to this bin (1):
- AagrBONN_evm.TU.Sc2ySwM_340.192

MapMan bin: Protein modification > phosphorylation > protein serine/threonine phosphatase superfamily > PPP Fe-Zn-dependent phosphatase families > PP2A-class  phosphatase complexes > regulatory component B1
Identifier: 18.4.25.1.2.3
Parent bin: Protein modification > phosphorylation > protein serine/threonine phosphatase superfamily > PPP Fe-Zn-dependent phosphatase families > PP2A-class  phosphatase complexes
